N-acetylneuraminate degradation in Chania multitudinisentens RB-25

Class: Amino-sugar metabolism. Proteins placed by automatic annotation (unreviewed entries).

Sub-pathway: D-fructose 6-phosphate from N-acetylneuraminate
Step 5 of 5: glucosamine-6-phosphate deaminase (EC 3.5.99.6). Genes: nagB (Z042_19730, W0LGR9)
  alpha-D-glucosamine 6-phosphate + H2O = beta-D-fructose 6-phosphate + NH4(+) [RHEA:12172]
